L-leucine biosynthesis in Bacillus safensis

Class: Amino-acid biosynthesis. Proteins placed by automatic annotation (unreviewed entries).

Sub-pathway: L-leucine from 3-methyl-2-oxobutanoate
Step 1 of 4: 2-isopropylmalate synthase (EC 2.3.3.13). Genes: leuA_1 (FX981_00926, A0A5C0WDM5), leuA_2 (FX981_02820, A0A5C0WIT8)
  3-methyl-2-oxobutanoate + acetyl-CoA + H2O = (2S)-2-isopropylmalate + CoA + H(+) [RHEA:21524]
Step 2 of 4: 3-isopropylmalate dehydratase (EC 4.2.1.33). Genes: leuD (FX981_02823, A0A1L6ZH09), leuC (FX981_02822, A0A5C0WL57)
  (2R,3S)-3-isopropylmalate = (2S)-2-isopropylmalate [RHEA:32287]
Step 3 of 4: 3-isopropylmalate dehydrogenase (EC 1.1.1.85). Genes: leuB (FX981_02821, A0A5C0WJ25)
  (2R,3S)-3-isopropylmalate + NAD(+) = 4-methyl-2-oxopentanoate + CO2 + NADH [RHEA:32271]
Step 4 of 4: branched-chain-amino-acid transaminase (EC 2.6.1.42). Genes: ilvE (FX981_02816, A0A0M2EJM4), ilvK (FX981_01782, A0A5C0WFS8)
  L-leucine + 2-oxoglutarate = 4-methyl-2-oxopentanoate + L-glutamate [RHEA:18321]
  L-valine + 2-oxoglutarate = 3-methyl-2-oxobutanoate + L-glutamate [RHEA:24813]
  L-isoleucine + 2-oxoglutarate = (S)-3-methyl-2-oxopentanoate + L-glutamate [RHEA:24801]
